Protoheme biosynthesis in Poecilia mexicana

Class: Porphyrin-containing compound metabolism. Proteins placed by automatic annotation (unreviewed entries).

Sub-pathway: protoheme from protoporphyrin-IX
Step 1 of 1: protoporphyrin ferrochelatase (EC 4.98.1.1). Genes: ENSPMEG00000016267.1 (A0A3B3XFK8)
  heme b + 2 H(+) = protoporphyrin IX + Fe(2+) [RHEA:22584]
